A KEGG organism pathway
Organism: Kosakonia calanthes (Prokaryotes > Bacteria > Enterobacteria > Kosakonia)
Genes are placed on KEGG's reference pathway by orthology. The organism may not use every step.
Only part of this genome's gene assignments is listed here.

Genes:
  ligB (AAEY27_00575): DNA ligase (NAD+) [K01972; EC 6.5.1.2]
  ligA (AAEY27_06700): DNA ligase (NAD+) [K01972; EC 6.5.1.2]
  dnaB (AAEY27_20590): replicative DNA helicase [K02314; EC 5.6.2.3]
  dnaG (AAEY27_03435): DNA primase [K02316; EC 2.7.7.101]
  polA (AAEY27_21960): DNA polymerase I [K02335; EC 2.7.7.7]
  dnaE (AAEY27_17835): DNA polymerase III subunit alpha [K02337; EC 2.7.7.7]
  dnaN (AAEY27_00010): DNA polymerase III subunit beta [K02338; EC 2.7.7.7]
  holA (AAEY27_15550): DNA polymerase III subunit delta [K02340; EC 2.7.7.7]
  holB (AAEY27_13355): DNA polymerase III subunit delta' [K02341; EC 2.7.7.7]
  dnaQ (AAEY27_17665): DNA polymerase III subunit epsilon [K02342; EC 2.7.7.7]
  dnaX (AAEY27_16410): DNA polymerase III subunit gamma/tau [K02343; EC 2.7.7.7]
  ssb1 (AAEY27_20555): single-strand DNA-binding protein [K03111]
  rnhA (AAEY27_17670): ribonuclease HI [K03469; EC 3.1.26.4]
  rnhB (AAEY27_17840): ribonuclease HII [K03470; EC 3.1.26.4]

The pathway described above: DNA replication - Kosakonia calanthes
KEGG pathway kca03030
Class: Genetic Information Processing > Replication and repair
